Protein homeostasis > ubiquitin-proteasome system > N-degron pathways > Pro/N-degron pathway > GID ubiquitination complex > component RanBPM/GID1
Daucus carota, MapMan bin assignment (PLAZA 5.0)

Identifier: 19.2.1.3.1.1
Parent bin: Protein homeostasis > ubiquitin-proteasome system > N-degron pathways > Pro/N-degron pathway > GID ubiquitination complex

Genes assigned to this bin (2):
- DCAR_001451
- DCAR_028625
